Organism: Roseivivax isoporae LMG 25204. Proteins placed by automatic annotation (unreviewed entries).

Member: glycine hydroxymethyltransferase (EC 2.1.2.1); D-alanine 2-hydroxymethyltransferase (EC 2.1.2.7). Genes: glyA (RISW2_02500, X7F139)
  (6R)-5,10-methylene-5,6,7,8-tetrahydrofolate + glycine + H2O = (6S)-5,6,7,8-tetrahydrofolate + L-serine [RHEA:15481]
  (6R)-5,10-methylene-5,6,7,8-tetrahydrofolate + D-alanine + H2O = 2-methylserine + (6S)-5,6,7,8-tetrahydrofolate [RHEA:10064]
Member: methylenetetrahydrofolate reductase (NADH) (EC 1.5.1.54); methylenetetrahydrofolate reductase [NAD(P)H] (EC 1.5.1.20). Genes: metF (RISW2_06925, X7F6S3)
  (6S)-5-methyl-5,6,7,8-tetrahydrofolate + NAD(+) = (6R)-5,10-methylene-5,6,7,8-tetrahydrofolate + NADH + H(+) [RHEA:19821]
Member: formate--tetrahydrofolate ligase (EC 6.3.4.3). Genes: fhs (RISW2_16560, X7F4V8)
  (6S)-5,6,7,8-tetrahydrofolate + formate + ATP = (6R)-10-formyltetrahydrofolate + ADP + phosphate [RHEA:20221]
Member: methylenetetrahydrofolate dehydrogenase (NADP(+)) (EC 1.5.1.5); methenyltetrahydrofolate cyclohydrolase (EC 3.5.4.9). Genes: folD (RISW2_16555, X7F2Y7)
  (6R)-5,10-methylene-5,6,7,8-tetrahydrofolate + NADP(+) = (6R)-5,10-methenyltetrahydrofolate + NADPH [RHEA:22812]
  (6R)-5,10-methenyltetrahydrofolate + H2O = (6R)-10-formyltetrahydrofolate + H(+) [RHEA:23700]

Pathway: tetrahydrofolate interconversion (one-carbon metabolism) in Roseivivax isoporae LMG 25204.
